Cell wall organisation > hemicellulose > heteromannan > biosynthesis > mannan synthase activities > mannan synthase (CSLA)
Sequoiadendron giganteum, MapMan bin assignment (PLAZA 5.0)

Identifier: 21.2.3.1.1.1
Parent bin: Cell wall organisation > hemicellulose > heteromannan > biosynthesis > mannan synthase activities

Genes assigned to this bin (1):
- SEGI_18692
